EMBL GEMs Kamptonema formosum PCC 6407: Citric Acid Cycle
Organism: Kamptonema formosum PCC 6407
6 reactions and 7 genes.
The model file names no subsystems; reactions are grouped by the subsystem or pathway that their identifiers have in BiGG, VMH, KEGG or MetaCyc, so a group may be only a fragment of its pathway.

1. Fumarate reductase, EC 1.3.99.1
   2-Demethylmenaquinol 8 + Fumarate => 2-Demethylmenaquinone 8 + Succinate  (cytosol)

2. Succinyl-CoA synthetase (ADP-forming), EC 6.2.1.5
   ATP + CoA + Succinate <=> ADP + Phosphate + Succinyl-CoA  (cytosol)
   Genes: WP_007357642.1 and WP_007357643.1

3. Malate dehydrogenase, EC 1.1.1.37
   L-Malate + NAD+ <=> H+ + NADH + Oxaloacetate  (cytosol)
   Genes: WP_007355526.1 or WP_007358163.1

4. Citrate synthase, EC 2.3.3.3
   Acetyl-CoA + H2O + Oxaloacetate => Citrate + CoA + H+  (cytosol)
   Genes: WP_007353477.1

5. Aconitase, EC 4.2.1.3
   Citrate <=> Isocitrate  (cytosol)
   Genes: WP_007357240.1

6. Isocitrate dehydrogenase (NADP), EC 1.1.1.42
   Isocitrate + NADP+ <=> 2-Oxoglutarate + CO2 + NADPH  (cytosol)
   Genes: WP_007358445.1

Genes: WP_007357240.1, WP_007353477.1, WP_007358445.1, WP_007355526.1, WP_007358163.1, WP_007357642.1, WP_007357643.1